# 24 > 2 > 13 > 14

Organism: Solanum tuberosum
Source: MapMan bin assignment (Mercator4 v7, UniTato)

Genes assigned to this bin (1):
- Soltu.DM.01G000990

Identifier: 24.2.13.14
Parent bin: Solute transport > carrier-mediated transport > MTCC-type transporter activities
